One subsystem of 2490854.3 (emmamglass/ProbioticsAndWomensHealth), a genome-scale metabolic model of Prevotella koreensis: 11 reactions and 7 genes.
The model file names no subsystems; reactions are grouped by the subsystem or pathway that their identifiers have in BiGG, VMH, KEGG or MetaCyc, so a group may be only a fragment of its pathway.
Gene identifiers with a prefix, such as poc:NCTC13071_00912, appear to be sequence matches in KEGG and can belong to other species.

1. N6-(L-1,3-Dicarboxypropyl)-L-Lysine:Nad+ Oxidoreductase (L-Lysine-Forming), EC 1.5.1.7
   Saccharopine + H2O + NAD ⇌ L-Lysine + NADH + 2-Oxoglutarate + H+  (cytosol)
   Genes: poc:NCTC13071_00912

2. L-2-Aminoadipate:2-oxoglutarate aminotransferase, EC 2.6.1.39
   L-2-Aminoadipate + 2-Oxoglutarate ⇌ 2-Oxoadipate + L-Glutamate  (cytosol)

3. N-Succinyl-L-2,6-Diaminoheptanedioate:2-Oxoglutarate Amino-Transferase, EC 2.6.1.17
   N-Succinyl-L-2,6-diaminopimelate + 2-Oxoglutarate ⇌ L-Glutamate + N-Succinyl-L-2-amino-6-oxopimelate  (cytosol)

4. Succinyl-Coa:2,3,4,5-Tetrahydropyridine-2,6-Dicarboxylate N-Succinyltransferase, EC 2.3.1.117
   H2O + Succinyl-CoA + tetrahydrodipicolinate ⇌ N-Succinyl-L-2-amino-6-oxopimelate + CoA  (cytosol)

5. (S)-2,3,4,5-tetrahydropyridine-2,6-dicarboxylate:NAD(P)+ oxidoreductase, EC 1.3.1.26
   tetrahydrodipicolinate + NAD ⇌ Dihydrodipicolinate + NADH + H+  (cytosol)
   Genes: pru:PRU_2449

6. (S)-2,3,4,5-tetrahydropyridine-2,6-dicarboxylate:NAD(P)+ oxidoreductase, EC 1.3.1.26
   NADP + tetrahydrodipicolinate ⇌ NADPH + H+ + Dihydrodipicolinate  (cytosol)
   Genes: pru:PRU_2449

7. N-Succinyl-LL-2,6-diaminoheptanedioate amidohydrolase, EC 3.5.1.18
   N-Succinyl-L-2,6-diaminopimelate + H2O ⇌ Succinate + LL-2,6-Diaminopimelate  (cytosol)

8. LL-2,6-Diaminoheptanedioate 2-epimerase, EC 5.1.1.7
   LL-2,6-Diaminopimelate ⇌ meso-2,6-Diaminopimelate  (cytosol)

9. meso-2,6-diaminoheptanedioate:NADP+ oxidoreductase (deaminating), EC 1.4.1.16
   meso-2,6-Diaminopimelate + H2O + NADP ⇌ L-2-Amino-6-oxopimelate + NADPH + NH3 + H+  (cytosol)
   Genes: pru:PRU_2042

10. Udp-N-Acetylmuramoyl-L-Alanyl-D-Glutamate:(L)-Meso-2,6-Diaminoheptanedioate Gamma-Ligase (Adp-Forming), EC 6.3.2.13
   ATP + meso-2,6-Diaminopimelate + UDP-N-acetylmuramoyl-L-alanyl-D-glutamate → UDP-N-acetylmuramoyl-L-alanyl-D-gamma-glutamyl-meso-2-6-diaminopimelate + ADP + Phosphate + H+  (cytosol)
   Genes: poc:NCTC13071_02624

11. UDP-N-acetylmuramoyl-L-alanyl-D-glutamyl-meso-2,6-diaminopimeloyl-D-alanyl-D-alanine synthetase, EC 6.3.2.10, 6.3.2.15
   Ala-Ala + UDP-N-acetylmuramoyl-L-alanyl-D-gamma-glutamyl-meso-2-6-diaminopimelate + ATP ⇌ UDP-N-acetylmuramoyl-L-alanyl-D-glutamyl-6-carboxy-L-lysyl-D-alanyl- D-alanine + ADP + Phosphate + H+  (cytosol)
   Genes: thu:AC731_011185 or hmo:HM1_1592 or pdn:HMPREF9137_0414

Genes: thu:AC731_011185, hmo:HM1_1592, pdn:HMPREF9137_0414, poc:NCTC13071_00912, pru:PRU_2042, poc:NCTC13071_02624, pru:PRU_2449

Subsystem: Lysine biosynthesis